Organism: [Anoxybacillus] calidus. Proteins placed by automatic annotation (unreviewed entries).

Other members. Genes: HNQ85_001402 (A0A7V9YZ57)

Pathway: hopanoid biosynthesis (secondary metabolite biosynthesis) in [Anoxybacillus] calidus.
